# Base excision repair - Coprococcus eutactus
KEGG pathway cev03410
Organism: Coprococcus eutactus (Prokaryotes > Bacteria > Clostridia > Coprococcus)
The steps and any description are KEGG's general ones. This genome's genes are matched to them by orthology.
Class: Genetic Information Processing > Replication and repair

Base excision repair (BER) is the predominant DNA damage repair pathway for the processing of small base lesions, derived from oxidation and alkylation damages. BER is normally defined as DNA repair initiated by lesion-specific DNA glycosylases and completed by either of the two sub-pathways: short-patch BER where only one nucleotide is replaced and long-patch BER where 2-13 nucleotides are replaced. Each sub-pathway of BER relies on the formation of protein complexes that assemble at the site of the DNA lesion and facilitate repair in a coordinated fashion. This process of complex formation appears to provide an increase in specificity and efficiency to the BER pathway, thereby facilitating the maintenance of genome integrity by preventing the accumulation of highly toxic repair intermediates.

## Genes
* LK421_12655: DNA-3-methyladenine glycosylase [K03660; EC 3.2.2.-, 4.2.99.18]
* LK421_08910: endonuclease III [K10773; EC 3.2.2.-, 4.2.99.18]
* LK421_03485: uracil-DNA glycosylase [K03648; EC 3.2.2.27]
* xth (LK421_13535): exodeoxyribonuclease III [K01142; EC 3.1.11.2]
* LK421_09795: deoxyribonuclease IV [K01151; EC 3.1.21.2]
* polA (LK421_00170): DNA polymerase I [K02335; EC 2.7.7.7]
* recJ (LK421_07430): single-stranded-DNA-specific exonuclease RecJ [K07462; EC 3.1.-.-]
* ligA (LK421_01580): NAD-dependent DNA ligase LigA [K01972; EC 6.5.1.2]
